# O-Antigen nucleotide sugar biosynthesis - Clostridium isatidis
KEGG pathway cia00541
Organism: Clostridium isatidis (Prokaryotes > Bacteria > Clostridia > Clostridium)
Derived from the reference map by orthology, which does not show that the pathway is active here.
Class: Metabolism > Glycan biosynthesis and metabolism

[dTDP-L-Rha biosynthesis, Glc-1P => dTDP-L-Rha (module M00793, complete in this genome)]
1. D-Glucose 1-phosphate => dTDP-glucose. dTTP + D-Glucose 1-phosphate <=> Diphosphate + dTDP-glucose (R02328, EC 2.7.7.24). Catalysed by glucose-1-phosphate thymidylyltransferase: BEN51_02815.
2. dTDP-glucose => dTDP-4-oxo-6-deoxy-D-glucose. dTDP-glucose <=> dTDP-4-oxo-6-deoxy-D-glucose + H2O (R06513, EC 4.2.1.46). Catalysed by dTDP-glucose 4,6-dehydratase: BEN51_02905.
3. dTDP-4-oxo-6-deoxy-D-glucose <=> dTDP-4-dehydro-beta-L-rhamnose (R06514, EC 5.1.3.13). Catalysed by dTDP-4-dehydrorhamnose 3,5-epimerase: BEN51_02890, BEN51_12540.
4. dTDP-4-dehydro-beta-L-rhamnose => dTDP-L-rhamnose. dTDP-L-rhamnose + NADP+ <=> dTDP-4-dehydro-beta-L-rhamnose + NADPH + H+ (R02777, EC 1.1.1.133). Catalysed by dTDP-4-dehydrorhamnose reductase: BEN51_02900, BEN51_06345.

[UDP-L-FucNAc biosynthesis, UDP-GlcNAc => UDP-L-FucNAc (module M00923, partly present)]
1. UDP-N-acetyl-alpha-D-glucosamine => UDP-2-acetamido-2,6-dideoxy-beta-L-arabino-hexos-4-ulose. UDP-N-acetyl-alpha-D-glucosamine <=> UDP-2-acetamido-2,6-dideoxy-beta-L-arabino-hexos-4-ulose + H2O (R09697, EC 4.2.1.115). Catalysed by UDP-N-acetylglucosamine 4,6-dehydratase: BEN51_06350.
2. UDP-2-acetamido-2,6-dideoxy-beta-L-arabino-hexos-4-ulose => UDP-2-acetamido-2,6-dideoxy-beta-L-lyxo-4-hexulose. Reaction R12553. No gene is listed for this step.
3. UDP-2-acetamido-2,6-dideoxy-beta-L-lyxo-4-hexulose => UDP-2-acetamido-2,6-dideoxy-beta-L-talose. Reaction R12552. No gene is listed for this step.
4. UDP-2-acetamido-2,6-dideoxy-beta-L-talose <=> UDP-N-acetyl-beta-L-fucosamine (R10676, EC 5.1.3.28). Catalysed by UDP-N-acetyl-L-fucosamine synthase: BEN51_06340.

[Further reactions]
UDP-glucose => UDP-glucuronate. UDP-glucose + H2O + 2 NAD+ <=> UDP-glucuronate + 2 NADH + 2 H+ (R00286, EC 1.1.1.22). Catalysed by UDPglucose 6-dehydrogenase: BEN51_02675.
dTDP-4-oxo-6-deoxy-D-glucose => dTDP-4-amino-4,6-dideoxy-D-galactose. dTDP-4-amino-4,6-dideoxy-D-galactose + 2-Oxoglutarate <=> dTDP-4-oxo-6-deoxy-D-glucose + L-Glutamate (R04438, EC 2.6.1.59). Catalysed by dTDP-4-amino-4,6-dideoxygalactose transaminase: BEN51_02860.
UDP-2-acetamido-4-amino-2,4,6-trideoxy-D-galactose => UDP-yelosamine. ATP + UDP-2-acetamido-4-amino-2,4,6-trideoxy-D-galactose + 2-Oxoglutarate <=> ADP + Orthophosphate + UDP-yelosamine (R13401, EC 6.3.2.65). Catalysed by UDP-2-acetamido-4-amino-2,4,6-trideoxy-alpha-D-galactose:2-oxoglutarate ligase: BEN51_02830.
UDP-N-acetyl-alpha-D-glucosamine <=> UDP-N-acetyl-D-mannosamine (R00420, EC 5.1.3.14). Catalysed by UDP-N-acetylglucosamine 2-epimerase (non-hydrolysing): BEN51_11405.
D-Mannose 1-phosphate <=> GDP-mannose. GTP + D-Mannose 1-phosphate <=> Diphosphate + GDP-mannose (R00885, EC 2.7.7.13). Catalysed by mannose-1-phosphate guanylyltransferase: BEN51_01825, BEN51_02865.
D-Glucose 1-phosphate <=> UDP-glucose. UTP + D-Glucose 1-phosphate <=> Diphosphate + UDP-glucose (R00289, EC 2.7.7.9). Catalysed by UTP--glucose-1-phosphate uridylyltransferase: BEN51_08625.
N-Acetyl-alpha-D-glucosamine 1-phosphate => UDP-N-acetyl-alpha-D-glucosamine. UTP + N-Acetyl-alpha-D-glucosamine 1-phosphate <=> Diphosphate + UDP-N-acetyl-alpha-D-glucosamine (R00416, EC 2.7.7.23). Catalysed by bifunctional UDP-N-acetylglucosamine pyrophosphorylase / glucosamine-1-phosphate N-acetyltransferase: BEN51_00735.

[Modules complete in this genome]
dTDP-L-Rha biosynthesis, Glc-1P => dTDP-L-Rha (M00793)
